Organism: Hymenobacter perfusus. Proteins placed by automatic annotation (unreviewed entries).

Sub-pathway: S-adenosyl-L-methionine from L-methionine
Step 1 of 1: methionine adenosyltransferase (EC 2.5.1.6). Genes: metK (EI293_02950, A0A3R9MQL9)
  L-methionine + ATP + H2O = S-adenosyl-L-methionine + phosphate + diphosphate [RHEA:21080]

Pathway: S-adenosyl-L-methionine biosynthesis (amino-acid biosynthesis) in Hymenobacter perfusus.
